Heme A biosynthesis in Phyllobacterium phragmitis

Class: Porphyrin-containing compound metabolism. Proteins placed by automatic annotation (unreviewed entries).

Sub-pathway: heme A from heme O
Step 1 of 1: heme a synthase (EC 1.17.99.9). Genes: ctaA (C5748_18705, A0A2S9IN10)
  Fe(II)-heme o + 2 A + H2O = Fe(II)-heme a + 2 AH2 [RHEA:63388]
